EMBL GEMs Hymenobacter gelipurpurascens DSM 11116: Pentose phosphate pathway
Organism: Hymenobacter gelipurpurascens DSM 11116
11 reactions and 16 genes.
The model file names no subsystems; reactions are grouped by the subsystem or pathway that their identifiers have in BiGG, VMH, KEGG or MetaCyc, so a group may be only a fragment of its pathway.

1. 2-dehydro-3-deoxy-phosphogluconate aldolase (EDA), EC 4.1.2.55
   2-Dehydro-3-deoxy-D-gluconate 6-phosphate -> Glyceraldehyde 3-phosphate + Pyruvate  (cytosol)
   Genes: WP_088842790.1 or WP_088843323.1

2. Transaldolase (TALA), EC 2.2.1.2
   Glyceraldehyde 3-phosphate + Sedoheptulose 7-phosphate <-> D-Erythrose 4-phosphate + D-Fructose 6-phosphate  (cytosol)
   Genes: WP_088841768.1 or WP_088842597.1

3. Sedoheptulose 1,7-bisphosphate D-glyceraldehyde-3-phosphate-lyase (FBA3), EC 4.1.2.13
   Sedoheptulose 1,7-bisphosphate <-> Dihydroxyacetone phosphate + D-Erythrose 4-phosphate  (cytosol)
   Genes: WP_088843354.1

4. Transketolase (TKT2), EC 2.2.1.1
   D-Erythrose 4-phosphate + D-Xylulose 5-phosphate <-> D-Fructose 6-phosphate + Glyceraldehyde 3-phosphate  (cytosol)
   Genes: WP_088842913.1 or (WP_088841694.1 and WP_088841698.1)

5. Transketolase (TKT1), EC 2.2.1.1
   Alpha-D-Ribose 5-phosphate + D-Xylulose 5-phosphate <-> Glyceraldehyde 3-phosphate + Sedoheptulose 7-phosphate  (cytosol)
   Genes: WP_088842913.1 or (WP_088841694.1 and WP_088841698.1)

6. Phosphofructokinase (s7p) (PFK_3), EC 2.7.1.11
   ATP + Sedoheptulose 7-phosphate -> ADP + H+ + Sedoheptulose 1,7-bisphosphate  (cytosol)
   Genes: WP_088841682.1

7. Glucose 6-phosphate dehydrogenase (G6PDH2r), EC 1.1.1.49
   D-Glucose 6-phosphate + NADP+ <-> 6-phospho-D-glucono-1,5-lactone + H+ + NADPH  (cytosol)
   Genes: WP_088842022.1

8. 6-phosphogluconolactonase (PGL), EC 3.1.1.31
   6-phospho-D-glucono-1,5-lactone + H2O -> 6-Phospho-D-gluconate + H+  (cytosol)
   Genes: WP_088842021.1 or WP_088842394.1

9. Phosphogluconate dehydrogenase (GND), EC 1.1.1.44
   6-Phospho-D-gluconate + NADP+ -> CO2 + NADPH + D-Ribulose 5-phosphate  (cytosol)
   Genes: WP_088843651.1

10. Ribulose 5-phosphate 3-epimerase (RPE), EC 5.1.3.1
   D-Ribulose 5-phosphate <-> D-Xylulose 5-phosphate  (cytosol)
   Genes: WP_088842116.1

11. Ribose-5-phosphate isomerase (RPI), EC 5.3.1.6
   Alpha-D-Ribose 5-phosphate <-> D-Ribulose 5-phosphate  (cytosol)
   Genes: WP_088842020.1 or WP_088844873.1